L-tryptophan biosynthesis in Paracoccus alkenifer

Class: Amino-acid biosynthesis. Proteins placed by automatic annotation (unreviewed entries).

Sub-pathway: L-tryptophan from chorismate
Step 1 of 5: anthranilate synthase (EC 4.1.3.27). Genes: trpE (SAMN04488075_1462, A0A1H6LLJ7)
  chorismate + L-glutamine = anthranilate + pyruvate + L-glutamate + H(+) [RHEA:21732]
Step 2 of 5: anthranilate phosphoribosyltransferase (EC 2.4.2.18). Genes: trpD (SAMN04488075_1467, A0A1H6LHU9)
  N-(5-phospho-beta-D-ribosyl)anthranilate + diphosphate = 5-phospho-alpha-D-ribose 1-diphosphate + anthranilate [RHEA:11768]
Step 3 of 5: phosphoribosylanthranilate isomerase (EC 5.3.1.24). Genes: trpF (SAMN04488075_1432, A0A1H6LG12)
  N-(5-phospho-beta-D-ribosyl)anthranilate = 1-(2-carboxyphenylamino)-1-deoxy-D-ribulose 5-phosphate [RHEA:21540]
Step 4 of 5: indole-3-glycerol-phosphate synthase (EC 4.1.1.48). Genes: trpC (SAMN04488075_1469, A0A1H6LLU9)
  1-(2-carboxyphenylamino)-1-deoxy-D-ribulose 5-phosphate + H(+) = (1S,2R)-1-C-(indol-3-yl)glycerol 3-phosphate + CO2 + H2O [RHEA:23476]
Step 5 of 5: tryptophan synthase (EC 4.2.1.20). Genes: trpA (SAMN04488075_1357, A0A1H6L632), trpB (SAMN04488075_1430, A0A1H6L9D3)
  (1S,2R)-1-C-(indol-3-yl)glycerol 3-phosphate + L-serine = D-glyceraldehyde 3-phosphate + L-tryptophan + H2O [RHEA:10532]
